Clusters of the STRING functional association network
Organism: Helianthus annuus

Mixed, incl. Acinus, RNA recognition motif, and Sin3 associated polypeptide p18: A0A251S6M2, A0A251S9X5, A0A251SCZ3, A0A251SIW2, A0A251TUW3, A0A251U722, A0A251UB10, A0A251UGR3, SAP18, A0A251V5C2
Serine carboxypeptidase: A0A251S218, A0A251V5A6, A0A251V657, A0A251V6D0, A0A251V6E7, A0A251V750, A0A251V7P2, SCP18
Sin3 associated polypeptide p18, and Acinus, RNA recognition motif: A0A251S6M2, A0A251S9X5, A0A251UGR3, SAP18, A0A251V5C2
Tropinone reductase, and Serine carboxypeptidases, histidine active site: A0A251RSK1, TRNH, TRNH4, A0A251SCR8, A0A251SDP3, A0A251SJR8, A0A251SKJ5, SCPL49, A0A251T9P6, A0A251TNR3, scpl47, A0A251UAB6, scpl48, A0A251V7C2, A0A251VI57, A0A251VLI1
Tropinone reductase, and Serine carboxypeptidases, histidine active site: A0A251RSK1, TRNH, TRNH4, A0A251SDP3, A0A251SJR8, A0A251SKJ5, A0A251T9P6, A0A251TNR3, scpl47, A0A251UAB6, scpl48
Tropinone reductase, and Serine carboxypeptidases, histidine active site: A0A251RSK1, TRNH, A0A251SJR8, scpl47, A0A251UAB6, scpl48
Fibronectin type III-like domain, and Serine carboxypeptidase, serine active site: SCPL32, A0A251SZS7, A0A251T717, A0A251TYK1, scpl31
Mixed, incl. Calcium sensing receptor, plant, and Serine carboxypeptidases, histidine active site: A0A251S8N5, A0A251SHL1, A0A251U2V8, scpl29, A0A251UP53, CBP22, A0A251VB61, A0A251VB66, A0A251VBV9, A0A251VC54, A0A251VDG8, A0A251VJ28
Serine carboxypeptidases, histidine active site, and Eukaryotic aspartyl protease: A0A251S8N5, A0A251U2V8, scpl29, A0A251UP53, CBP22, A0A251VC54
Mixed, incl. Potassium transporter, and At4g28100-like: A0A251RMW2, A0A251RSK4, A0A251RUU1, SCPL45, A0A251S0R0, A0A251S157, PNAA, A0A251SGU8, A0A251SLP8, A0A251SPX3, A0A251SZH7, A0A251T1T7, A0A251T297, A0A251TJG9, A0A251TSG5, A0A251TSZ6, A0A251TTV4, A0A251TX61, A0A251U3Z1, A0A251U4X5, A0A251U8G4, A0A251USM4, A0A251UWC9, A0A251UX68, A0A251V1J3, A0A251V1K0, A0A251V7K2, A0A251V8V8, HAK17, A0A251VLZ8, A0A251VRR6, A0A251VSP0
Potassium transporter, and Pyroglutamyl peptidase: A0A251RSK4, A0A251RUU1, SCPL45, A0A251S0R0, A0A251S157, A0A251SLP8, A0A251SPX3, A0A251SZH7, A0A251T1T7, A0A251T297, A0A251TSZ6, A0A251TTV4, A0A251U4X5, A0A251U8G4, A0A251V1J3, A0A251V1K0, HAK17, A0A251VLZ8, A0A251VRR6
Mixed, incl. Potassium transporter, and Pyroglutamyl peptidase: A0A251RSK4, SCPL45, A0A251S0R0, A0A251S157, A0A251SLP8, A0A251SPX3, A0A251T297, A0A251TSZ6, A0A251TTV4, A0A251U4X5, A0A251U8G4, A0A251V1K0
Mixed, incl. Pyroglutamyl peptidase, and Potassium transporter: A0A251RSK4, A0A251S157, A0A251T297, A0A251TSZ6, A0A251TTV4, A0A251V1K0
Potassium transporter: A0A251RUU1, A0A251SZH7, A0A251T1T7, A0A251V1J3, A0A251VLZ8
Mixed, incl. At4g28100-like, and Dynamin central region: A0A251RMW2, PNAA, A0A251SGU8, A0A251TJG9, A0A251TSG5, A0A251TX61, A0A251U3Z1, A0A251USM4, A0A251UWC9, A0A251UX68, A0A251V7K2, A0A251V8V8, A0A251VSP0
At4g28100-like, and Dynamin central region: A0A251RMW2, A0A251TJG9, A0A251TX61, A0A251V7K2, A0A251V8V8
Mixed, incl. Uncharacterized protein At1g76660-like, and Lysine-rich arabinogalactan protein AGP9/17/18: A0A251RYC0, A0A251S156, A0A251S751, A0A251SDT7, A0A251SPI5, A0A251STC6, A0A251SV62, ARA12, BGAL16, A0A251T8N4, A0A251TUY1, A0A251TXH6, A0A251TY02, A0A251TY65, A0A251TZJ8, A0A251UFF2, A0A251V0U7, A0A251V179, A0A251V4M6, A0A251V7U6, A0A251VB06, A0A251VBP9, A0A251VM98, A0A251VQS0
Mixed, incl. Uncharacterized protein At1g76660-like, and Galactose binding lectin domain: A0A251RYC0, A0A251S156, A0A251S751, A0A251SDT7, A0A251SPI5, A0A251SV62, ARA12, BGAL16, A0A251T8N4, A0A251TXH6, A0A251TY02, A0A251TY65, A0A251TZJ8, A0A251V0U7, A0A251V179, A0A251V4M6, A0A251VB06, A0A251VM98, A0A251VQS0
Mixed, incl. Beta-galactosidase jelly roll domain, and Mucilage extrusion from seed coat: A0A251RYC0, A0A251S156, A0A251S751, ARA12, BGAL16, A0A251T8N4, A0A251TXH6, A0A251TY02, A0A251TY65, A0A251TZJ8, A0A251VQS0
Mixed, incl. Beta-galactosidase jelly roll domain, and Zinc-binding RING-finger: A0A251RYC0, ARA12, BGAL16, A0A251T8N4, A0A251TY65
Est1/Ebs1-like, and FATC domain: A0A251TDP1, A0A251UPV5, A0A251UUV4, A0A251V4J3, A0A251V7A8
Uncharacterized protein At1g76660-like, and Subtilase family: A0A251SDT7, A0A251SV62, A0A251V0U7, A0A251V4M6, A0A251VB06, A0A251VM98
Mixed, incl. Dimerisation domain, and Galactose binding lectin domain: A0A251RP60, CYP706A3, A0A251RR98, A0A251RTF0, A0A251RTN8, A0A251RTQ0, A0A251RTX4, A0A251RU07, A0A251RU19, A0A251RX70, A0A251RZW1, A0A251S1L8, A0A251S2E3, CVMT1, A0A251S2V6, A0A251S2Y9, HTOMT, MOMT, ROMT, A0A251S404, A0A251S9A6, A0A251SRX1, A0A251STF3, A0A251STK0, A0A251TAY7, A0A251TBT2, A0A251TQ10, A0A251TTB6, A0A251UEI5, A0A251UZW5, D7OMT, M3OM1, A0A251V0U0, A0A251V0Z6, A0A251V577, BGAL8, A0A251VJN8, A0A251VPA7, DRT100, A0A251VRV1
Dimerisation domain, and Galactose binding lectin domain: A0A251RP60, CYP706A3, A0A251RR98, A0A251RTF0, A0A251RTN8, A0A251RTQ0, A0A251RTX4, A0A251RU07, A0A251RU19, A0A251S1L8, A0A251S2E3, CVMT1, A0A251S2V6, A0A251S2Y9, HTOMT, MOMT, ROMT, A0A251S404, A0A251S9A6, A0A251SRX1, A0A251STF3, A0A251STK0, A0A251TAY7, A0A251TBT2, A0A251TTB6, A0A251UZW5, D7OMT, M3OM1, A0A251V0U0, A0A251V0Z6, BGAL8, A0A251VJN8, A0A251VPA7, DRT100
Dimerisation domain, and Galactose binding lectin domain: A0A251RP60, CYP706A3, A0A251RR98, A0A251RTF0, A0A251RTN8, A0A251RTX4, A0A251RU07, A0A251RU19, A0A251S1L8, A0A251S2E3, A0A251S2V6, A0A251S2Y9, HTOMT, MOMT, ROMT, A0A251SRX1, A0A251STF3, A0A251STK0, A0A251TBT2, A0A251TTB6, A0A251UZW5, D7OMT, M3OM1, A0A251V0U0, A0A251V0Z6, BGAL8, A0A251VJN8, A0A251VPA7, DRT100
Dimerisation domain, and Galactose binding lectin domain: A0A251RR98, A0A251RTF0, A0A251RTN8, A0A251RTX4, A0A251RU07, A0A251RU19, A0A251S2E3, A0A251S2V6, HTOMT, MOMT, A0A251SRX1, A0A251STF3, A0A251STK0, A0A251TBT2, D7OMT, M3OM1, A0A251V0Z6, BGAL8, A0A251VJN8, A0A251VPA7, DRT100
Galactose binding lectin domain, and Dimerisation domain: A0A251RR98, A0A251RTF0, A0A251RTX4, A0A251RU19, HTOMT, A0A251SRX1, A0A251STF3, A0A251STK0, A0A251TBT2, D7OMT, M3OM1, A0A251V0Z6, BGAL8, A0A251VJN8, A0A251VPA7, DRT100
Galactose binding lectin domain, and Dimerisation domain: A0A251RR98, A0A251RU19, A0A251SRX1, A0A251STK0, A0A251TBT2, D7OMT, M3OM1, A0A251V0Z6, BGAL8, A0A251VPA7, DRT100
Galactose binding lectin domain, and Dimerisation domain: A0A251SRX1, D7OMT, M3OM1, BGAL8, A0A251VPA7, DRT100
Monoterpene metabolic process, and Non-haem dioxygenase in morphine synthesis N-terminal: A0A251RP60, CYP706A3, A0A251S1L8, A0A251TTB6, A0A251UZW5, A0A251V0U0
mRNA export from nucleus, and Nuclear cap binding complex: A0A251RTU1, A0A251RW81, A0A251RYB8, A0A251S0Z1, A0A251S310, ALY4, A0A251SHY9, A0A251SK58, A0A251SKS3, A0A251SLP9, A0A251SM24, A0A251SNC8, A0A251SNY4, SE, A0A251T2L4, A0A251T2L5, THO2, ENS, RH15, DWA1, A0A251TT98, A0A251TVI3, A0A251U6A4, A0A251U8Y9, TEX1, A0A251UBG1, CBP20, A0A251UIE4, A0A251V3G8, A0A251VE17, THO5, AtTHO1, THO7
mRNA export from nucleus, and Protein Networked (NET), actin-binding (NAB) domain: A0A251RTU1, A0A251RW81, A0A251RYB8, A0A251S0Z1, A0A251S310, ALY4, A0A251SHY9, A0A251SKS3, A0A251SLP9, A0A251SM24, A0A251SNC8, A0A251T2L4, A0A251T2L5, THO2, RH15, DWA1, A0A251TT98, A0A251U6A4, TEX1, A0A251UBG1, A0A251UIE4, THO5, AtTHO1, THO7
Response to flooding, and CSC1/OSCA1-like, 7TM region: A0A251RX70, A0A251RZW1, A0A251UEI5, A0A251V577, A0A251VRV1
Lysine methyltransferase, and Metabolism of amine-derived hormones: A0A251RLJ5, A0A251RSI5, A0A251RUJ8, A0A251S2B3, A0A251S2C5, A0A251S2D2, A0A251S2H2, A0A251S2W6, A0A251S309, A0A251S3X5, A0A251S4E0, A0A251S6N4, A0A251SBP7, A0A251SI04, SSL2, NTM1, A0A251TFV4, A0A251TGM5, A0A251TPE7, AR401, A0A251TY85, A0A251U238, A0A251U834, METL6, A0A251UAJ4, A0A251UDG6, A0A251UL78, A0A251UT97, A0A251V2I2, A0A251VDE7, A0A251VDP1, A0A251VHR0, A0A251VSN0
Lysine methyltransferase, and O-methyltransferase domain: A0A251RLJ5, A0A251RSI5, A0A251RUJ8, A0A251S2D2, A0A251S309, A0A251S3X5, A0A251S4E0, A0A251S6N4, A0A251SBP7, A0A251SI04, SSL2, A0A251TFV4, A0A251TGM5, A0A251TPE7, AR401, A0A251TY85, A0A251U238, A0A251U834, METL6, A0A251UAJ4, A0A251UDG6, A0A251UL78, A0A251UT97, A0A251V2I2, A0A251VDE7, A0A251VDP1, A0A251VHR0, A0A251VSN0
Mixed, incl. Lysine methyltransferase, and tRNA N(3)-methylcytidine methyltransferase METTL2/6/8-like: A0A251RLJ5, A0A251RSI5, A0A251RUJ8, A0A251S4E0, A0A251SBP7, A0A251SI04, SSL2, A0A251TPE7, AR401, A0A251TY85, A0A251U238, A0A251U834, METL6, A0A251UAJ4, A0A251UL78, A0A251UT97, A0A251V2I2, A0A251VDE7, A0A251VDP1, A0A251VHR0, A0A251VSN0
Lysine methyltransferase, and tRNA N(3)-methylcytidine methyltransferase METTL2/6/8-like: A0A251RLJ5, A0A251RSI5, A0A251SBP7, A0A251SI04, A0A251TPE7, AR401, A0A251TY85, A0A251U834, METL6, A0A251UAJ4, A0A251UL78, A0A251UT97, A0A251VDE7, A0A251VDP1, A0A251VHR0, A0A251VSN0
Lysine methyltransferase, and tRNA N(3)-methylcytidine methyltransferase METTL2/6/8-like: A0A251RLJ5, A0A251RSI5, A0A251SBP7, A0A251TPE7, A0A251TY85, A0A251U834, METL6, A0A251UAJ4, A0A251UT97, A0A251VDE7
tRNA N(3)-methylcytidine methyltransferase METTL2/6/8-like, and Lysine methyltransferase: A0A251RLJ5, A0A251SBP7, A0A251TPE7, A0A251U834, METL6
Mixed, incl. Transcription export complex, and Chromatin target of PRMT1 protein, C-terminal: A0A251RW81, A0A251RYB8, A0A251S0Z1, ALY4, A0A251SHY9, A0A251SKS3, A0A251SLP9, A0A251SM24, A0A251SNC8, A0A251T2L4, THO2, RH15, DWA1, TEX1, A0A251UBG1, A0A251UIE4, THO5, AtTHO1, THO7
